Asparagine biosynthesis in Usitatibacter palustris Swamp67

Genome GCF_013003985.1 (Betaproteobacteria); 1 of 2 orthologous groups present.

- AsnB, Asparagine synthetase B (glutamine-hydrolyzing) (COG0367; EC 6.3.5.4): DSM104440_RS16780 (WP_171164652.1, 624 aa)
  L-aspartate + L-glutamine + ATP + H2O = L-asparagine + L-glutamate + AMP + diphosphate + H(+)
Not found in this genome: AsnA (COG2502)
